Pathway: Amino sugar and nucleotide sugar metabolism - Sedimentisphaera salicampi
KEGG pathway pbp00520
Organism: Sedimentisphaera salicampi (Prokaryotes > Bacteria > Planctomycetota > Sedimentisphaera)
Derived from the reference map by orthology, which does not show that the pathway is active here.
Class: Metabolism > Glycan biosynthesis and metabolism

[GDP-Man biosynthesis, Fru-6P => GDP-Man (module M01000, complete in this genome)]
1) D-Fructose 6-phosphate <=> D-Mannose 6-phosphate. D-Mannose 6-phosphate <=> D-Fructose 6-phosphate (R00772, EC 5.3.1.8). Catalysed by mannose-6-phosphate isomerase: gmuF (STSP1_00342).
2) D-Mannose 6-phosphate <=> D-Mannose 1-phosphate (R01818, EC 5.4.2.8). Catalysed by phosphomannomutase: algC (STSP1_01002).
3) D-Mannose 1-phosphate <=> GDP-mannose. GTP + D-Mannose 1-phosphate <=> Diphosphate + GDP-mannose (R00885, EC 2.7.7.13). Catalysed by mannose-1-phosphate guanylyltransferase: rfbM (STSP1_02363).

[UDP-GlcA/GalA biosynthesis, UDP-Glc => UDP-GlcA => UDP-GalA (module M00999, complete in this genome)]
1) UDP-glucose => UDP-glucuronate. UDP-glucose + H2O + 2 NAD+ <=> UDP-glucuronate + 2 NADH + 2 H+ (R00286, EC 1.1.1.22). Catalysed by UDPglucose 6-dehydrogenase: tuaD (STSP1_01144).
2) UDP-glucuronate <=> UDP-D-galacturonate (R01385, EC 5.1.3.6). Catalysed by UDP-glucuronate 4-epimerase: rfbB_2 (STSP1_00686).

[UDP-MurNAc biosynthesis, Fru-6P => UDP-MurNAc (module M00995, partly present)]
1) D-Fructose 6-phosphate => D-Glucosamine 6-phosphate. L-Glutamine + D-Fructose 6-phosphate <=> L-Glutamate + D-Glucosamine 6-phosphate (R00768, EC 2.6.1.16). Catalysed by glutamine---fructose-6-phosphate transaminase (isomerizing): glmS (STSP1_01584), STSP1_01088.
2) D-Glucosamine 6-phosphate <=> alpha-D-Glucosamine 1-phosphate. alpha-D-Glucosamine 1-phosphate <=> D-Glucosamine 6-phosphate (R02060, EC 5.4.2.10). Catalysed by phosphoglucosamine mutase: glmM (STSP1_00282).
3) alpha-D-Glucosamine 1-phosphate => N-Acetyl-alpha-D-glucosamine 1-phosphate. Reaction R05332. No gene is listed for this step.
4) N-Acetyl-alpha-D-glucosamine 1-phosphate => UDP-N-acetyl-alpha-D-glucosamine. UTP + N-Acetyl-alpha-D-glucosamine 1-phosphate <=> Diphosphate + UDP-N-acetyl-alpha-D-glucosamine (R00416, EC 2.7.7.23). Catalysed by UDP-N-acetylglucosamine/UDP-N-acetylgalactosamine diphosphorylase: STSP1_00458.
5) UDP-N-acetyl-alpha-D-glucosamine => UDP-N-acetyl-3-(1-carboxyvinyl)-D-glucosamine. Phosphoenolpyruvate + UDP-N-acetyl-alpha-D-glucosamine <=> UDP-N-acetyl-3-(1-carboxyvinyl)-D-glucosamine + Orthophosphate (R00660, EC 2.5.1.7). Catalysed by UDP-N-acetylglucosamine 1-carboxyvinyltransferase: murA (STSP1_02197).
6) UDP-N-acetyl-3-(1-carboxyvinyl)-D-glucosamine => UDP-N-acetylmuramate. UDP-N-acetylmuramate + NAD+ <=> UDP-N-acetyl-3-(1-carboxyvinyl)-D-glucosamine + NADH + H+ (R03191, EC 1.3.1.98). Catalysed by UDP-N-acetylmuramate dehydrogenase: murB (STSP1_00591). Alternatively: UDP-N-acetylmuramate + NADP+ <=> UDP-N-acetyl-3-(1-carboxyvinyl)-D-glucosamine + NADPH + H+ (R03192, EC 1.3.1.98). Catalysed by UDP-N-acetylmuramate dehydrogenase: murB.

[Further reactions]
- N-Acetyl-alpha-D-galactosamine 1-phosphate <=> UDP-N-acetyl-D-galactosamine. UTP + N-Acetyl-alpha-D-galactosamine 1-phosphate <=> Diphosphate + UDP-N-acetyl-D-galactosamine (R10183, EC 2.7.7.83). Catalysed by UDP-N-acetylglucosamine/UDP-N-acetylgalactosamine diphosphorylase: STSP1_00458.
- alpha-D-Glucose => alpha-D-Glucose 6-phosphate. ATP + alpha-D-Glucose <=> ADP + alpha-D-Glucose 6-phosphate (R01786, EC 2.7.1.2). Catalysed by glucokinase: glcK_1 (STSP1_00331), mak_2 (STSP1_00619), mak_1 (STSP1_00298), glcK_2 (STSP1_01127).
- alpha-D-Galactose => alpha-D-Galactose 1-phosphate. ATP + alpha-D-Galactose <=> ADP + alpha-D-Galactose 1-phosphate (R01092, EC 2.7.1.6). Catalysed by galactokinase: galK (STSP1_01092).
- UDP-glucose <=> UDP-alpha-D-galactose (R00291, EC 5.1.3.2). Catalysed by UDP-glucose 4-epimerase: strE (STSP1_00291), galE (STSP1_00460), STSP1_00657.
- UDP-N-acetyl-alpha-D-glucosamine <=> UDP-N-acetyl-D-mannosamine (R00420, EC 5.1.3.14). Catalysed by UDP-N-acetylglucosamine 2-epimerase (non-hydrolysing): wbpI_2 (STSP1_00666), wbpI_3 (STSP1_01271).
- Chitobiose => N-Acetyl-D-glucosamine. Chitobiose + H2O <=> 2 N-Acetyl-D-glucosamine (R00022, EC 3.2.1.52). Catalysed by beta-N-acetylhexosaminidase: STSP1_00692.
- alpha-D-Glucose 6-phosphate <=> beta-D-Fructose 6-phosphate (R02740, EC 5.3.1.9). Catalysed by glucose-6-phosphate isomerase: pgi (STSP1_00998).
- alpha-D-Glucose 6-phosphate <=> D-Fructose 6-phosphate (R13199, EC 5.3.1.9). Catalysed by glucose-6-phosphate isomerase: pgi.
- 1,4-beta-D-Xylan => D-Xylose. D-Xylose + 1,4-beta-D-Xylan <=> 1,4-beta-D-Xylan + H2O (R01433, EC 3.2.1.37). Catalysed by xylan 1,4-beta-xylosidase: xsa_1 (STSP1_00096).
- Arabinan => L-Arabinose. Arabinan + H2O <=> Arabinan + L-Arabinose (R01762, EC 3.2.1.55). Catalysed by alpha-L-arabinofuranosidase: abf2 (STSP1_00187), abfA (STSP1_00590), xynZ (STSP1_00558).
- D-Fructose => D-Fructose 6-phosphate. ATP + D-Fructose <=> ADP + D-Fructose 6-phosphate (R00760, EC 2.7.1.4). Catalysed by fructokinase: iolC_3 (STSP1_01013).

[Other genes on the map]
- wbpA_2 (STSP1_00681): UDP-N-acetyl-D-glucosamine 6-dehydrogenase [K13015; EC 1.1.1.136]
- capD (STSP1_00661): UDP-glucose 4-epimerase [K15894; EC 4.2.1.115]
- arnB (STSP1_00337): UDP-4-amino-4-deoxy-L-arabinose--oxoglutarate aminotransferase [K13010; EC 2.6.1.102]

[Modules complete in this genome]
- UDP-GlcA/GalA biosynthesis, UDP-Glc => UDP-GlcA => UDP-GalA (M00999)
- GDP-Man biosynthesis, Fru-6P => GDP-Man (M01000)
